Organism: Pisum sativum
Source: MapMan bin assignment (PLAZA 5.0)

Scaffold nucleoporin (1):
Psat6g073960

Scaffold nucleoporin (1):
Psat2g176440

Scaffold nucleoporin (1):
Psat4g166880

Scaffold nucleoporin (1):
Psat2g005000

Scaffold nucleoporin (1):
Psat2g003960

Scaffold nucleoporin (2):
Psat6g038280, Psat7g196840

Scaffold nucleoporin (1):
Psat4g010160

Scaffold nucleoporin (1):
Psat1g124400

Scaffold nucleoporin (1):
Psat3g082320

Scaffold nucleoporin (3):
Psat0s1783g0040, Psat1g218040, Psat6g176840

MapMan bin: Protein translocation > nucleus > nucleocytoplasmic transport > nuclear pore complex (NPC) > outer ring
Identifier: 23.5.1.1.1
Parent bin: Protein translocation > nucleus > nucleocytoplasmic transport > nuclear pore complex (NPC)
Child terms with annotated genes: Protein translocation > nucleus > nucleocytoplasmic transport > nuclear pore complex (NPC) > outer ring > scaffold nucleoporin (NUP160) (1); Protein translocation > nucleus > nucleocytoplasmic transport > nuclear pore complex (NPC) > outer ring > scaffold nucleoporin (ELYS) (1); Protein translocation > nucleus > nucleocytoplasmic transport > nuclear pore complex (NPC) > outer ring > scaffold nucleoporin (NUP107) (1); Protein translocation > nucleus > nucleocytoplasmic transport > nuclear pore complex (NPC) > outer ring > scaffold nucleoporin (NUP133) (1); Protein translocation > nucleus > nucleocytoplasmic transport > nuclear pore complex (NPC) > outer ring > scaffold nucleoporin (NUP96/MOS3) (1); Protein translocation > nucleus > nucleocytoplasmic transport > nuclear pore complex (NPC) > outer ring > scaffold nucleoporin (NUP75/85) (2); Protein translocation > nucleus > nucleocytoplasmic transport > nuclear pore complex (NPC) > outer ring > scaffold nucleoporin (NUP43) (1); Protein translocation > nucleus > nucleocytoplasmic transport > nuclear pore complex (NPC) > outer ring > scaffold nucleoporin (SEH1) (1); Protein translocation > nucleus > nucleocytoplasmic transport > nuclear pore complex (NPC) > outer ring > scaffold nucleoporin (ALADIN) (1); Protein translocation > nucleus > nucleocytoplasmic transport > nuclear pore complex (NPC) > outer ring > scaffold nucleoporin (RAE1) (3)
